Predicted complex EEF2-SLC25A48
Organism: Homo sapiens
Complex Portal accession: CPX-14356

Components:
- EEF2 (Elongation factor 2, UniProt P13639)
- SLC25A48 (Solute carrier family 25 member 48, UniProt Q6ZT89)

hu.MAP: huMAP3_04733.1
Evidence: machine learning method evidence used in automatic assertion (ECO:0008004)